One subsystem of Pdigitatum (Penicillium-GEMs), a genome-scale metabolic model of Penicillium digitatum: 3 reactions and 2 genes.
The model file names no subsystems; reactions are grouped by the subsystem or pathway that their identifiers have in BiGG, VMH, KEGG or MetaCyc, so a group may be only a fragment of its pathway.

- 3-trans,5-cis-tetradecadienoyl-CoA → 2-trans,4-trans-tetradecadienoyl-CoA in the CCO-CYTOSOL. 3,5-tetradecadienoyl-CoA isomerase, encoded by 3815.
- H+ + 2-trans,4-trans-tetradecadienoyl-CoA + NADPH → 3-trans-tetradecenoyl-CoA + NADP+ in the CCO-CYTOSOL. 2-trans,4-trans-tetradecadienoyl-CoA reductase, encoded by 2598.
- 3-trans-tetradecenoyl-CoA → 2-trans-tetradecenoyl-CoA in the CCO-CYTOSOL. 3-trans-tetradecenoyl-CoA isomerase, encoded by 3815.

Subsystem: oleate beta-oxidation (reductase-dependent, yeast)